Organism: Liquorilactobacillus capillatus DSM 19910. Proteins placed by automatic annotation (unreviewed entries).

Sub-pathway: GMP from guanine
Step 1 of 1: hypoxanthine phosphoribosyltransferase (EC 2.4.2.8). Genes: FC81_GL001081 (A0A0R1MC56)
  IMP + diphosphate = hypoxanthine + 5-phospho-alpha-D-ribose 1-diphosphate [RHEA:17973]
  GMP + diphosphate = guanine + 5-phospho-alpha-D-ribose 1-diphosphate [RHEA:25424]

Pathway: GMP biosynthesis via salvage pathway (purine metabolism) in Liquorilactobacillus capillatus DSM 19910.
